S-adenosyl-L-methionine biosynthesis in Entomomonas moraniae

Class: Amino-acid biosynthesis. Proteins placed by automatic annotation (unreviewed entries).

Sub-pathway: S-adenosyl-L-methionine from L-methionine
Step 1 of 1: methionine adenosyltransferase (EC 2.5.1.6). Genes: metK (DM558_14700, A0A3Q9JP43)
  L-methionine + ATP + H2O = S-adenosyl-L-methionine + phosphate + diphosphate [RHEA:21080]
